AGORA2 Coprococcus eutactus ERR1204040: Alanine and aspartate metabolism
Organism: Coprococcus eutactus ERR1204040
6 reactions and 7 genes.

reaction | equation | compartment | EC | gene rule | PMID
Alanine Racemase | L-alanine <=> D-alanine | cytosol | 5.1.1.1 | ERR1204040.contigs.RAST.CDS.2005 or ERR1204040.contigs.RAST.CDS.964 | -
D-alanine--D-alanine ligase (EC 6.3.2.4) | 2 D-alanine + ATP => ADP + D-Alanyl-D-alanine + H+ + phosphate | cytosol | 6.3.2.4 | - | -
Argininosuccinate Synthase | L-aspartate + ATP + L-citrulline => AMP + N(omega)-(L-Arginino)succinate + H+ + Diphosphate | cytosol | 6.3.4.5 | ERR1204040.contigs.RAST.CDS.1351 | -
Argininosuccinate Lyase | N(omega)-(L-Arginino)succinate <=> L-arginine + Fumarate | cytosol | 4.3.2.1 | ERR1204040.contigs.RAST.CDS.2614 | -
Asparagine Synthase (Glutamine-Hydrolysing) | L-aspartate + ATP + L-glutamine + H2O => AMP + L-asparagine + L-glutamate + H+ + Diphosphate | cytosol | 6.3.5.4 | ERR1204040.contigs.RAST.CDS.2542 | -
Aspartate Transaminase | 2-Oxoglutarate + L-aspartate <=> L-glutamate + Oxaloacetate | cytosol | 2.6.1.1 | ERR1204040.contigs.RAST.CDS.1984 or ERR1204040.contigs.RAST.CDS.1832 | -